Organism: Homo sapiens

Predicted complexes listed under this subunit:
1. [this subunit], GJB2, GJA3 [hu.MAP3]
2. [this subunit], GJB2 [hu.MAP, hu.MAP2]
3. SLC43A1, [this subunit], GJB2, ZACN [hu.MAP3]

Subunit: ACKR3